5-phospho-alpha-D-ribose 1-diphosphate biosynthesis in Gleimia coleocanis DSM 15436

Class: Metabolic intermediate biosynthesis. Proteins placed by automatic annotation (unreviewed entries).

Sub-pathway: 5-phospho-alpha-D-ribose 1-diphosphate from D-ribose 5-phosphate (route I)
Step 1 of 1: ribose-phosphate diphosphokinase (EC 2.7.6.1). Genes: prs (HMPREF0044_0739, C0W0Z6)
  D-ribose 5-phosphate + ATP = 5-phospho-alpha-D-ribose 1-diphosphate + AMP + H(+) [RHEA:15609]
